Organism: Cucumis sativus L.
Source: MapMan bin assignment (PLAZA 5.0)

Genes assigned to this bin (1):
- CsaV3_5G006500

MapMan bin: Protein homeostasis > ubiquitin-proteasome system > N-degron pathways > Pro/N-degron pathway > GID ubiquitination complex > component GID9
Identifier: 19.2.1.3.1.9
Parent bin: Protein homeostasis > ubiquitin-proteasome system > N-degron pathways > Pro/N-degron pathway > GID ubiquitination complex
